XMP biosynthesis via de novo pathway in Phaeovulum vinaykumarii

Class: Purine metabolism. Proteins placed by automatic annotation (unreviewed entries).

Sub-pathway: XMP from IMP
Step 1 of 1: IMP dehydrogenase (EC 1.1.1.205). Genes: guaB (SAMN05421795_10355, A0A1N7LHL7)
  IMP + NAD(+) + H2O = XMP + NADH + H(+) [RHEA:11708]
